Glutathione biosynthesis in Pseudorhizobium banfieldiae

Class: Sulfur metabolism. Proteins placed by automatic annotation (unreviewed entries).

Sub-pathway: glutathione from L-cysteine and L-glutamate
Step 2 of 2: glutathione synthase (EC 6.3.2.3). Genes: gshB (NT26_4285, L0NNI3)
  gamma-L-glutamyl-L-cysteine + glycine + ATP = glutathione + ADP + phosphate + H(+) [RHEA:13557]
